Organism: Rattus norvegicus (translated from human by orthology)
Modification: phosphorylation
Evidence: text mining, prediction, high-throughput screens or automatic expansion of pathway diagrams; not curated as such by hand; the effect may be indirect

Proteins and sites reported downstream:
- Akt1: Thr308 [NCI-PID; PMID 15608670]; Ser473 [NCI-PID; PMID 15608670]; Tyr474 [NCI-PID; PMID 15608670]
- Pln: Thr17 [REACH; PMID 27539860]
- Pxn: Tyr118 [REACH; PMID 27130522]

Upstream protein: Rara